# Coenzyme metabolism > iron-sulfur cluster assembly machinery > plastidial SUF system > transfer phase > redox-dependent regulator (BolA2)

Organism: Oryza sativa ssp. indica
Source: MapMan bin assignment (PLAZA 5.0)

Genes assigned to this bin (1):
- OsR498G0102401600.01

Identifier: 7.11.1.2.6
Parent bin: Coenzyme metabolism > iron-sulfur cluster assembly machinery > plastidial SUF system > transfer phase
